A KEGG organism pathway
Organism: Oceanimonas sp. GK1 (Prokaryotes > Bacteria > other Gammaproteobacteria > Oceanimonas)
Derived from the reference map by orthology, which does not show that the pathway is active here.

## Reactions
  D-Glucose 1-phosphate => dTDP-glucose. dTTP + D-Glucose 1-phosphate <=> Diphosphate + dTDP-glucose (R02328, EC 2.7.7.24). Catalysed by glucose-1-phosphate thymidylyltransferase: GU3_12855, GU3_14795.
  dTDP-glucose => dTDP-4-oxo-6-deoxy-D-glucose. dTDP-glucose <=> dTDP-4-oxo-6-deoxy-D-glucose + H2O (R06513, EC 4.2.1.46). Catalysed by dTDP-glucose 4,6-dehydratase: GU3_12860, GU3_14785.

The pathway described above: Acarbose and validamycin biosynthesis - Oceanimonas sp. GK1
KEGG pathway oce00525
Class: Metabolism > Biosynthesis of other secondary metabolites
